Organism: Paracoccidioides lutzii. Proteins placed by automatic annotation (unreviewed entries).

Member: diacylglycerol O-acyltransferase (EC 2.3.1.20). Genes: PAAG_00834 (C1GQN9)
  an acyl-CoA + a 1,2-diacyl-sn-glycerol = a triacyl-sn-glycerol + CoA [RHEA:10868]

Pathway: triacylglycerol biosynthesis (glycerolipid metabolism) in Paracoccidioides lutzii.
